Organism: Fragaria vesca. PlantSEED functional roles with their genes and reactions; genes were assigned by protein similarity to curated Arabidopsis enzymes.

2-keto-3-deoxy-D-arabino-heptulosonate-7-phosphate synthase II (EC 2.5.1.54)
  genes: mrna16261.1-v1.0-hybrid, mrna11963.1-v1.0-hybrid
  H2O + Phosphoenolpyruvate + D-Erythrose4-phosphate => Phosphate + DAHP
3-dehydroquinate synthase (EC 4.2.3.4)
  genes: mrna14571.1-v1.0-hybrid
  DAHP => Phosphate + 5-Dehydroquinate
3-dehydroquinate dehydratase I (EC 4.2.1.10)
  genes: mrna22235.1-v1.0-hybrid, mrna21109.1-v1.0-hybrid, mrna22244.1-v1.0-hybrid, mrna21107.1-v1.0-hybrid, mrna22236.1-v1.0-hybrid, mrna16394.1-v1.0-hybrid
  5-Dehydroquinate <=> H2O + 3-Dehydroshikimate
Shikimate 5-dehydrogenase I alpha (EC 1.1.1.25)
  genes: mrna22235.1-v1.0-hybrid, mrna21109.1-v1.0-hybrid, mrna22244.1-v1.0-hybrid, mrna21107.1-v1.0-hybrid, mrna22236.1-v1.0-hybrid, mrna16394.1-v1.0-hybrid
  NADP + Shikimate <=> NADPH + H+ + 3-Dehydroshikimate
Shikimate kinase I (EC 2.7.1.71)
  genes: mrna31604.1-v1.0-hybrid
  ATP + Shikimate <=> ADP + H+ + 3-phosphoshikimate
5-Enolpyruvylshikimate-3-phosphate synthase (EC 2.5.1.19)
  genes: mrna03903.1-v1.0-hybrid
  Phosphoenolpyruvate + 3-phosphoshikimate <=> Phosphate + 5-O--1-Carboxyvinyl-3-phosphoshikimate
Chorismate synthase (EC 4.2.3.5)
  genes: mrna23311.1-v1.0-hybrid
  5-O--1-Carboxyvinyl-3-phosphoshikimate => Phosphate + Chorismate

PlantSEED subsystem: Chorismate biosynthesis.
Class: Amino acids
MetaCyc pathways covered: chorismate biosynthesis I; chorismate biosynthesis from 3-dehydroquinate